Organism: Haloferula luteola. Proteins placed by automatic annotation (unreviewed entries).

Sub-pathway: L-lactaldehyde and glycerone phosphate from L-fucose
Step 1 of 3: L-fucose isomerase (EC 5.3.1.25). Genes: fucI (HNR46_000157, A0A840UYN1)
  L-fucose = L-fuculose [RHEA:17233]

Pathway: L-fucose degradation (carbohydrate degradation) in Haloferula luteola.
